GMP biosynthesis in Sphingomonas populi

Class: Purine metabolism. Proteins placed by automatic annotation (unreviewed entries).

Sub-pathway: GMP from XMP (L-Gln route)
Step 1 of 1: GMP synthase (glutamine-hydrolyzing) (EC 6.3.5.2). Genes: guaA (EWE75_09360, A0A4Q6XVV5)
  XMP + L-glutamine + ATP + H2O = GMP + L-glutamate + AMP + diphosphate + 2 H(+) [RHEA:11680]
